MapMan bin: DNA damage response > DNA repair polymerase activities > DNA polymerase theta (TEB)
Species: Chenopodium quinoa
Database: MapMan bin assignment (MapMan store resource 546)
Identifier: 14.2.2
Parent bin: DNA damage response > DNA repair polymerase activities

Genes assigned to this bin (2):
- aur62009357-ra
- aur62023039-ra
